Organism: Candidatus Enterococcus testudinis. Proteins placed by automatic annotation (unreviewed entries).

Sub-pathway: D-ribose 5-phosphate from beta-D-ribopyranose
Step 1 of 2: D-ribose pyranase (EC 5.4.99.62). Genes: rbsD (A5886_002823, A0A242A9U7)
  beta-D-ribopyranose = beta-D-ribofuranose [RHEA:25432]
Step 2 of 2: ribokinase (EC 2.7.1.15). Genes: rbsK (A5886_002824, A0A242AAT6)
  D-ribose + ATP = D-ribose 5-phosphate + ADP + H(+) [RHEA:13697]

Pathway: D-ribose degradation (carbohydrate metabolism) in Candidatus Enterococcus testudinis.
